# Styrene degradation - Pseudescherichia vulneris
KEGG pathway pvj00643
Organism: Pseudescherichia vulneris (Prokaryotes > Bacteria > Enterobacteria > Pseudescherichia)
The steps and any description are KEGG's general ones. This genome's genes are matched to them by orthology.
Only part of this genome's gene assignments is listed here.
Class: Metabolism > Xenobiotics biodegradation and metabolism

[Reactions]
  Acrylamide => Acrylic acid. Acrylic acid + Ammonia <=> Acrylamide + H2O (R05551, EC 3.5.1.4). Catalysed by amidase: LMA04_16030.
  2-Phenylacetamide => Phenylacetic acid. 2-Phenylacetamide + H2O <=> Phenylacetic acid + Ammonia (R02540, EC 3.5.1.4). Catalysed by amidase: LMA04_16030.
